Organism: Cenchrus purpureus
Source: MapMan bin assignment (PLAZA 5.0)

Genes assigned to this bin (7):
GWHGAORA061845, GWHGAORA029206, GWHGAORA057258, GWHGAORA022740, GWHGAORA024112, GWHGAORA059525, GWHGAORA023593

MapMan bin: External stimuli response > light > UV-A/blue light > cryptochrome-mediated photoperception > cryptochrome photoreceptor (CRY)
Identifier: 26.1.2.1.1
Parent bin: External stimuli response > light > UV-A/blue light > cryptochrome-mediated photoperception
